Organism: Cathartes aura. Proteins placed by automatic annotation (unreviewed entries).

Other members. Genes: N323_06984 (A0A091LFX0)

Pathway: phosphatidylethanolamine biosynthesis (phospholipid metabolism) in Cathartes aura.
